# Viral life cycle - HIV-1 - Emiliania huxleyi
KEGG pathway ehx03250
Organism: Emiliania huxleyi (Eukaryotes > Protists > other Eukaryota > Haptophyta)
Derived from the reference map by orthology, which does not show that the pathway is active here.
Class: Genetic Information Processing > Information processing in viruses

[Interactions and regulation (reference wiring, genes placed by orthology)]
- RAN-1/EMIHUDRAFT_45900 [RAN] binds EMIHUDRAFT_464769 [XPO1].

[Genes]
- EMIHUDRAFT_194347: hypothetical protein [K22544; EC 3.1.5.-]
- EMIHUDRAFT_452340: hypothetical protein [K22544; EC 3.1.5.-]
- EMIHUDRAFT_460035: hypothetical protein [K22544; EC 3.1.5.-]
- EMIHUDRAFT_461719: hypothetical protein [K15436]
- EMIHUDRAFT_469768: hypothetical protein [K15436]
- EMIHUDRAFT_469732: hypothetical protein [K04498; EC 2.3.1.48]
- EMIHUDRAFT_427068: hypothetical protein [K06062; EC 2.3.1.48]
- EMIHUDRAFT_427509: hypothetical protein [K06062; EC 2.3.1.48]
- EMIHUDRAFT_450673: hypothetical protein [K15188]
- EMIHUDRAFT_471193: hypothetical protein [K15188]
- EMIHUDRAFT_433697: hypothetical protein [K15181]
- EMIHUDRAFT_225177: hypothetical protein [K15171]
- EMIHUDRAFT_69246: hypothetical protein [K15171]
- EMIHUDRAFT_469967: hypothetical protein [K15172]
- EMIHUDRAFT_464769: hypothetical protein [K14290]
- EMIHUDRAFT_45900: hypothetical protein [K07936]
- RAN-1 (EMIHUDRAFT_632209): RAN, ras superfamily GTPase [K07936]
- VPS32 (EMIHUDRAFT_222988): vacuolar protein sorting protein 32 [K12194]
- VPS31A (EMIHUDRAFT_362942): vacuolar protein sorting protein 31A [K12200]
- VPS31C (EMIHUDRAFT_448394): vacuolar protein sorting protein 31C [K12200]
- VPS31B (EMIHUDRAFT_632211): vacuolar protein sorting protein 31B [K12200]
- VPS4 (EMIHUDRAFT_447716): vacuolar protein sorting protein 4 [K12196]
- EMIHUDRAFT_459289: hypothetical protein [K12196]
